Homeobox protein Hox-B9 (Hoxb9, UniProt A2A9Z6)

Organism: Mus musculus

Function
Sequence-specific transcription factor which is part of a developmental regulatory system that provides cells with specific positional identities on the anterior-posterior axis.

Regulation
Protein BTG2 activates (+) Homeobox protein Hox-B9